Organism: Rodentibacter mrazii. Proteins placed by automatic annotation (unreviewed entries).

Sub-pathway: GMP from XMP (L-Gln route)
Step 1 of 1: GMP synthase (glutamine-hydrolyzing) (EC 6.3.5.2). Genes: guaA (BKK47_01860, A0A1V3IIG2)
  XMP + L-glutamine + ATP + H2O = GMP + L-glutamate + AMP + diphosphate + 2 H(+) [RHEA:11680]

Pathway: GMP biosynthesis (purine metabolism) in Rodentibacter mrazii.
